One subsystem of AGORA2 Alloiococcus otitis ATCC 51267, a genome-scale metabolic model of Alloiococcus otitis ATCC 51267, version 2.01: 4 reactions and 4 genes.

1. Alanine dehydrogenase (EC 1.4.1.1)
   L-alanine + H2O + NAD+ <-> H+ + NADH + Ammonium + Pyruvate  (cytosol)
   Genes: HMPREF9698_RS00750
   MetaNetX MNXR81648

2. Alanine Racemase, EC 5.1.1.1
   L-alanine <-> D-alanine  (cytosol)
   Genes: HMPREF9698_RS06360
   Rhea 20252; KEGG R00401; MetaNetX MNXR95693

3. D-alanine--D-alanine ligase (EC 6.3.2.4)
   2 D-alanine + ATP -> ADP + D-Alanyl-D-alanine + H+ + phosphate  (cytosol)
   MetaNetX MNXR614

4. Aspartate Transaminase, EC 2.6.1.1
   2-Oxoglutarate + L-aspartate <-> L-glutamate + Oxaloacetate  (cytosol)
   Genes: HMPREF9698_RS05420 or HMPREF9698_RS00970
   Rhea 21827; KEGG R00355; MetaNetX MNXR96079

Genes: HMPREF9698_RS00750, HMPREF9698_RS06360, HMPREF9698_RS05420, HMPREF9698_RS00970

Subsystem: Alanine and aspartate metabolism